Vesicle trafficking > endocytic trafficking > ESCRT-mediated sorting
Musa acuminata, MapMan bin assignment (PLAZA 5.0)

Identifier: 22.4.1
Parent bin: Vesicle trafficking > endocytic trafficking
Child terms with annotated genes: Vesicle trafficking > endocytic trafficking > ESCRT-mediated sorting > ESCRT-I complex (11); Vesicle trafficking > endocytic trafficking > ESCRT-mediated sorting > ESCRT-II complex (5); Vesicle trafficking > endocytic trafficking > ESCRT-mediated sorting > ESCRT-III complex (30); Vesicle trafficking > endocytic trafficking > ESCRT-mediated sorting > VPS4-VTA1 ESCRT-disassembly complex (7); Vesicle trafficking > endocytic trafficking > ESCRT-mediated sorting > ESCRT-regulatory factor (ISTL) (13)

Vesicle trafficking > endocytic trafficking > ESCRT-mediated sorting > ESCRT-I complex (11):
Ma10_g10040, Ma05_g22320, Ma10_g09150, Ma11_g06790, Ma01_g08730, Ma03_g28060, Ma08_g03290, Ma11_g06970, Ma04_g11640, Ma11_g20160, Ma08_g11480

Vesicle trafficking > endocytic trafficking > ESCRT-mediated sorting > ESCRT-II complex (5):
Ma01_g23480, Ma03_g03450, Ma03_g17180, Ma08_g28540, Ma10_g23680

Vesicle trafficking > endocytic trafficking > ESCRT-mediated sorting > ESCRT-III complex (30):
Ma00_g02110 Ma00_g03990 Ma00_g04740 Ma01_g00560 Ma01_g09720 Ma01_g19700 Ma01_g22060 Ma02_g12330 Ma03_g00740 Ma03_g12870 Ma03_g16790 Ma04_g04040 Ma04_g06320 Ma04_g13140 Ma04_g26160 Ma04_g36540 Ma04_g38280 Ma05_g02240 Ma05_g03640 Ma05_g31500 Ma06_g06700 Ma06_g17930 Ma06_g25100 Ma07_g00970 Ma08_g34270
Ma09_g03240 Ma09_g23230 Ma10_g12290 Ma10_g16850 Ma11_g09580

Vesicle trafficking > endocytic trafficking > ESCRT-mediated sorting > VPS4-VTA1 ESCRT-disassembly complex (7):
Ma02_g24390, Ma03_g01320, Ma03_g10700, Ma04_g30800, Ma06_g11400, Ma09_g12270, Ma09_g18500

Vesicle trafficking > endocytic trafficking > ESCRT-mediated sorting > ESCRT-regulatory factor (ISTL) (13):
Ma01_g07900, Ma03_g28010, Ma03_g30730, Ma05_g25790, Ma05_g25880, Ma06_g04500, Ma06_g09340, Ma06_g25370, Ma06_g31300, Ma08_g19760, Ma09_g10900, Ma09_g21850, Ma10_g11550
